Purine and Pyrimidine Biosynthesis in Pediococcus stilesii DSM 18001
Subsystem of EMBL GEMs Pediococcus stilesii DSM 18001, a genome-scale metabolic model of Pediococcus stilesii DSM 18001. It holds 21 reactions and 20 genes.
The model file names no subsystems; reactions are grouped by the subsystem or pathway that their identifiers have in BiGG, VMH, KEGG or MetaCyc, so a group may be only a fragment of its pathway.

- 5-amino-1-(5-phospho-D-ribosyl)imidazole-4-carboxylate <=> 5-phosphoribosyl-5-carboxyaminoimidazole in the cytosol. Phosphoribosylaminoimidazole carboxylase (mutase rxn) (EC 5.4.99.18), encoded by WP_057802263.1.
- L-Aspartate + Carbamoyl phosphate => N-Carbamoyl-L-aspartate + H+ + Phosphate in the cytosol. Aspartate carbamoyltransferase (EC 2.1.3.2), encoded by WP_057802833.1.
- (S)-Dihydroorotate + H2O <=> N-Carbamoyl-L-aspartate + H+ in the cytosol. Dihydroorotase (EC 3.5.2.3), encoded by WP_057802808.1.
- ATP + L-Glutamine + H2O + UTP => ADP + CTP + L-Glutamate + 2 H+ + Phosphate in the cytosol. CTP synthase (glutamine) (EC 6.3.4.2), encoded by WP_057803317.1.
- (S)-Dihydroorotate + O2 => Hydrogen peroxide + Orotate in the cytosol. Dihydoorotic acid dehydrogenase  irreversible (EC 1.3.99.11), no gene assigned.
- Orotidine 5'-phosphate + Diphosphate <=> Orotate + 5-Phospho-alpha-D-ribose 1-diphosphate in the cytosol. Orotate phosphoribosyltransferase (EC 2.4.2.10), encoded by WP_057802809.1.
- L-Glutamine + H2O + 5-Phospho-alpha-D-ribose 1-diphosphate => L-Glutamate + Diphosphate + 5-Phospho-beta-D-ribosylamine in the cytosol. Glutamine phosphoribosyldiphosphate amidotransferase (EC 2.4.2.14), encoded by WP_057802252.1.
- ATP + Glycine + 5-Phospho-beta-D-ribosylamine <=> ADP + N1-(5-Phospho-D-ribosyl)glycinamide + H+ + Phosphate in the cytosol. Phosphoribosylglycinamide synthase (EC 6.3.4.13), encoded by WP_057802244.1.
- 10-Formyltetrahydrofolate + N1-(5-Phospho-D-ribosyl)glycinamide <=> N2-Formyl-N1-(5-phospho-D-ribosyl)glycinamide + H+ + 5,6,7,8-Tetrahydrofolate in the cytosol. Phosphoribosylglycinamide formyltransferase (EC 2.1.2.2), encoded by WP_057802248.1.
- 10-Formyltetrahydrofolate + 5-Amino-1-(5-Phospho-D-ribosyl)imidazole-4-carboxamide <=> 5-Formamido-1-(5-phospho-D-ribosyl)imidazole-4-carboxamide + 5,6,7,8-Tetrahydrofolate in the cytosol. Phosphoribosylaminoimidazolecarboxamide formyltransferase (EC 2.1.2.3), encoded by WP_057802246.1.
- H+ + Orotidine 5'-phosphate => CO2 + UMP in the cytosol. Orotidine-5'-phosphate decarboxylase (EC 4.1.1.23), encoded by WP_057803212.1.
- ATP + 2-(Formamido)-N1-(5-phospho-D-ribosyl)acetamidine => ADP + 5-amino-1-(5-phospho-D-ribosyl)imidazole + 2 H+ + Phosphate in the cytosol. Phosphoribosylaminoimidazole synthase (EC 6.3.3.1), encoded by WP_057802250.1.
- 5-amino-1-(5-phospho-D-ribosyl)imidazole + ATP + Bicarbonate => 5-phosphoribosyl-5-carboxyaminoimidazole + ADP + H+ + Phosphate in the cytosol. Phosphoribosylaminoimidazole carboxylase (EC 6.3.4.18), encoded by WP_057802262.1.
- 5-amino-1-(5-phospho-D-ribosyl)imidazole-4-carboxylate + L-Aspartate + ATP => (S)-2-[5-Amino-1-(5-phospho-D-ribosyl)imidazole-4-carboxamido]succinate + ADP + H+ + Phosphate in the cytosol. Phosphoribosylaminoimidazolesuccinocarboxamide synthase (EC 6.3.2.6), encoded by WP_057802260.1.
- (S)-2-[5-Amino-1-(5-phospho-D-ribosyl)imidazole-4-carboxamido]succinate <=> 5-Amino-1-(5-Phospho-D-ribosyl)imidazole-4-carboxamide + Fumarate in the cytosol. Adenylosuccinate lyase (EC 4.3.2.2), encoded by WP_057803920.1.
- N6-(1,2-Dicarboxyethyl)-AMP <=> AMP + Fumarate in the cytosol. Adenylsuccinate lyase (EC 4.3.2.2), encoded by WP_057803920.1.
- L-Aspartate + GTP + IMP => N6-(1,2-Dicarboxyethyl)-AMP + GDP + 2 H+ + Phosphate in the cytosol. Adenylosuccinate synthase (EC 6.3.4.4), encoded by WP_057803922.1.
- DATP + GMP <=> DADP + GDP in the cytosol. Guanylate kinase  GMPdATP (EC 2.7.4.8), encoded by WP_057801295.1 or WP_057803537.1.
- GMP + 2 H+ + NADPH => IMP + NADP+ + Ammonium in the cytosol. GMP reductase (EC 1.7.1.7), encoded by WP_057803975.1.
- H2O + IMP + NAD+ => H+ + NADH + Xanthosine 5'-phosphate in the cytosol. IMP dehydrogenase (EC 1.1.1.205), encoded by WP_057803768.1.
- ATP + L-Glutamine + H2O + Xanthosine 5'-phosphate => AMP + L-Glutamate + GMP + 2 H+ + Diphosphate in the cytosol. GMP synthase (EC 6.3.5.2), encoded by WP_057803488.1.